MapMan bin: Protein biosynthesis > translation termination > ribosome recycling factor (RLI/ABCE)
Species: Miscanthus sinensis
Database: MapMan bin assignment (PLAZA 5.0)
Identifier: 17.6.1
Parent bin: Protein biosynthesis > translation termination

Genes assigned to this bin (4):
Misin01G426100, Misin02G421900, Misin07G119400, Misin08G129400
